# Phytohormone action > signalling peptides > CRP (cysteine-rich-peptide) category > RALF/RALFL-peptide activity > RALF-peptide receptor (CrRLK1L)

Organism: Dioscorea dumetorum
Source: MapMan bin assignment (PLAZA 5.0)

Genes assigned to this bin (17):
- DDU059G0139
- DDU059G0278
- DDU256G0088
- DDU256G0218
- DDU273G0096
- DDU389G0122
- DDU526G0153
- DDU565G0108
- DDU565G0315
- DDU610G0018
- DDU693G0897
- DDU743G0031
- DDU743G0248
- DDU815G0021
- DDU840G0009
- DDU864G0001
- DDU874G0019

Identifier: 11.10.2.4.2
Parent bin: Phytohormone action > signalling peptides > CRP (cysteine-rich-peptide) category > RALF/RALFL-peptide activity
